Glycerol degradation I

Organism: Jatropha curcas
Source: Plant Reactome R-JCU-1119321; GO: glycerol catabolic process (GO:0019563)

Inferred computationally, by protein orthology, from the curated rice pathway; names of forms and residue numbers follow that pathway's proteins.

Part of: Carbohydrate metabolism

Steps in order:

Step 1. Glycerol kinase
Inputs: ATP + Glycerol
Outputs: ADP + G3P
Location: cytosol
Catalysed by: glycerol kinase, glycerol kinase activity (EC 2.7.1.30)
Where:
  G3P = sn-glycerol 3-phosphate(2-)
  glycerol kinase = any of JcCB0428411.10, JcCA0277831.10
Leads to: step 2

Step 2. Glycerol-3-phosphate dehydrogenase
Inputs: G3P + ubiquinone
Outputs: DHAP + ubiquinol
Location: cytosol
Catalysed by: JcCB0086571.10, glycerol-3-phosphate dehydrogenase (quinone) activity (EC 1.1.5.3)
Where:
  ubiquinone = ubiquinones
  DHAP = glycerone phosphate(2-)

Genes (3): JcCA0277831.10, JcCB0086571.10, JcCB0428411.10